C5-Branched dibasic acid metabolism - Actinopolyspora erythraea
KEGG pathway aey00660
Organism: Actinopolyspora erythraea (Prokaryotes > Bacteria > Actinomycetota > Actinopolyspora)
Projected from a reference pathway through KEGG orthologs, so not all of it need apply to this organism.
Only part of this genome's gene assignments is listed here.
Class: Metabolism > Carbohydrate metabolism

[Isoleucine biosynthesis, pyruvate => 2-oxobutanoate (module M00535, partly present)]
Step 1: Pyruvate => (R)-2-Methylmalate. Reaction R07399.
Step 2: (R)-2-Methylmalate <=> 2-Methylmaleate. (R)-2-Methylmalate <=> 2-Methylmaleate + H2O (R03896, EC 4.2.1.35). Catalysed by 3-isopropylmalate/(R)-2-methylmalate dehydratase large subunit: leuC (CDG81_06950); 3-isopropylmalate/(R)-2-methylmalate dehydratase small subunit: leuD (CDG81_06955).
Step 3: 2-Methylmaleate <=> D-erythro-3-Methylmalate. 2-Methylmaleate + H2O <=> D-erythro-3-Methylmalate (R03898, EC 4.2.1.35). Catalysed by 3-isopropylmalate/(R)-2-methylmalate dehydratase large subunit: leuC; 3-isopropylmalate/(R)-2-methylmalate dehydratase small subunit: leuD.
Step 4: D-erythro-3-Methylmalate <=> 2-Oxobutanoate. 2-Oxobutanoate + CO2 + NADH + H+ <=> D-erythro-3-Methylmalate + NAD+ (R00994, EC 1.1.1.85). Catalysed by 3-isopropylmalate dehydrogenase: CDG81_06900.

[Further reactions]
- Itaconate <=> Itaconyl-CoA. ATP + Itaconate + CoA <=> ADP + Orthophosphate + Itaconyl-CoA (R02404, EC 6.2.1.5). Catalysed by succinyl-CoA synthetase alpha subunit: CDG81_19310; succinyl-CoA synthetase beta subunit: CDG81_19315.
